Organism: Mus musculus (translated from human by orthology)
Evidence: text mining, prediction, high-throughput screens or automatic expansion of pathway diagrams; not curated as such by hand

Text-mined or predicted regulation:
Phosphorylation at Thr19 by Slc4a1 [REACH; PMID 26155737]; Oxt [REACH; PMID 22947248]
Phosphorylation at Ser20 by Mylk [REACH, Sparser; PMID 11062269, 18773891, 20510202, 21345328, 23790394, 24144337, 28878690, 29046396]; Rhoa [REACH; PMID 10047526, 27037223]; [this gene product] [REACH, Sparser; PMID 27084718, 32825197]; Slc4a1 [REACH; PMID 26155737]; Lpar1 [REACH; PMID 21302283]; Calm1 [Reactome]

Target: Myl12a
Identifier: Q6ZWQ9